Lipopolysaccharide biosynthesis - Solibacillus sp. R5-41
KEGG pathway sob00540
Organism: Solibacillus sp. R5-41 (Prokaryotes > Bacteria > Bacilli > Solibacillus)
The steps and any description are KEGG's general ones. This genome's genes are matched to them by orthology.
Class: Metabolism > Glycan biosynthesis and metabolism

Lipopolysaccharide (LPS) is the major component of the outer membrane of Gram-negative bacteria consisting of three domains: a hydrophobic anchor called lipid A, a non-repeating core oligosaccharide (OS) and a repetitive glycan polymer called O-antigen or O-polysaccharide (O-PS). The enzymes for the biosynthesis of lipid A are well conserved among Gram-negative bacterial species. The core OS connecting lipid A with O-antigen is divided into inner and outer parts. Five core types, K-12 and R1-R4, are identified in Escherichia coli, with the common inner part composed of Kdo (ketodeoxyoctulosonic acid) and Hep (heptose) residues and the outer part made of various sugar residues. O-antigen is the most variable part used for serotyping of pathogenic Escherichia coli, where about 170 types are known. All three domains are involved in toxicity, pathogenicity, antimicrobial resistance and other activities.

Reactions:
D-glycero-beta-D-manno-Heptose 1,7-bisphosphate => D-glycero-beta-D-manno-Heptose 1-phosphate. D-glycero-beta-D-manno-Heptose 1,7-bisphosphate + H2O <=> D-glycero-beta-D-manno-Heptose 1-phosphate + Orthophosphate (R05647, EC 3.1.3.82). Catalysed by D-glycero-D-manno-heptose 1,7-bisphosphate phosphatase: CSE16_09980, CSE16_12860.
D-glycero-alpha-D-manno-Heptose 1,7-bisphosphate => D-glycero-alpha-D-manno-Heptose 1-phosphate. D-glycero-alpha-D-manno-Heptose 1,7-bisphosphate + H2O <=> D-glycero-alpha-D-manno-Heptose 1-phosphate + Orthophosphate (R09771, EC 3.1.3.83). Catalysed by D-glycero-D-manno-heptose 1,7-bisphosphate phosphatase: CSE16_09980, CSE16_12860.
